Pathway: Protein export - Beta proteobacterium CB
KEGG pathway bprc03060
Organism: Beta proteobacterium CB (Prokaryotes > Bacteria > Betaproteobacteria > unclassified Betaproteobacteria)
Derived from the reference map by orthology, which does not show that the pathway is active here.
Only part of this genome's gene assignments is listed here.
Class: Genetic Information Processing > Folding, sorting and degradation

Genes
* D521_0179: preprotein translocase, SecA subunit [K03070; EC 7.4.2.8]
* D521_1943: Protein-export protein secB [K03071]
* D521_1773: Protein-export membrane protein SecD [K03072]
* D521_0038: preprotein translocase, SecE subunit [K03073]
* secF (D521_1774): Protein-export membrane protein SecF [K03074]
* D521_0745: preprotein translocase, SecG subunit [K03075]
* D521_0072: preprotein translocase, SecY subunit [K03076]
* D521_1421: signal peptidase I [K03100; EC 3.4.21.89]
* lspA (D521_1726): signal peptidase II [K03101; EC 3.4.23.36]
* D521_0203: Signal recognition particle protein [K03106; EC 3.6.5.4]
* D521_1925: Signal recognition particle-docking protein FtsY [K03110]
* tatA (D521_0115): twin-arginine translocation protein, TatA/E family subunit [K03116]
* tatB (D521_0116): Twin-arginine translocation protein, TatB subunit [K03117]
* D521_0117: Sec-independent protein translocase, TatC subunit [K03118]
* D521_1772: preprotein translocase, YajC subunit [K03210]
* D521_2116: 60 kDa inner membrane insertion protein [K03217]
